One carbon pool by folate - Pseudanabaenococcus habilitatus
KEGG pathway synp00670
Organism: Pseudanabaenococcus habilitatus (Prokaryotes > Bacteria > Cyanobacteriota > Pseudanabaenococcus)
Genes are placed on KEGG's reference pathway by orthology. The organism may not use every step.
Class: Metabolism > Metabolism of cofactors and vitamins

C1-unit interconversion, prokaryotes (module M00140, partly present):
1) Tetrahydrofolate <=> 5,10-Methylenetetrahydrofolate. 5,10-Methylenetetrahydrofolate + Glycine + H2O <=> Tetrahydrofolate + L-Serine (R00945, EC 2.1.2.1). Catalysed by glycine hydroxymethyltransferase: Syn7502_01138.
2) 5,10-Methylenetetrahydrofolate <=> 5,10-Methenyltetrahydrofolate. 5,10-Methylenetetrahydrofolate + NADP+ <=> 5,10-Methenyltetrahydrofolate + NADPH (R01220, EC 1.5.1.5). Catalysed by methylenetetrahydrofolate dehydrogenase (NADP+) / methenyltetrahydrofolate cyclohydrolase: Syn7502_02660.
3) 5,10-Methenyltetrahydrofolate <=> 10-Formyltetrahydrofolate. 5,10-Methenyltetrahydrofolate + H2O <=> 10-Formyltetrahydrofolate + H+ (R01655, EC 3.5.4.9). Catalysed by methylenetetrahydrofolate dehydrogenase (NADP+) / methenyltetrahydrofolate cyclohydrolase: Syn7502_02660.
4) 10-Formyltetrahydrofolate <=> Tetrahydrofolate. Reaction R00943. No gene is listed for this step.

Methionine degradation (module M00035, partly present):
1) L-Methionine => S-Adenosyl-L-methionine. Orthophosphate + Diphosphate + S-Adenosyl-L-methionine <=> ATP + L-Methionine + H2O (R00177, EC 2.5.1.6). Catalysed by S-adenosylmethionine synthetase: Syn7502_01355.
2) S-Adenosyl-L-methionine => S-Adenosyl-L-homocysteine. S-Adenosyl-L-methionine + DNA cytosine <=> S-Adenosyl-L-homocysteine + 5-Methylcytosine in DNA (R04858, EC 2.1.1.37). Catalysed by DNA (cytosine-5)-methyltransferase 1: Syn7502_00377, Syn7502_01121, Syn7502_01160, Syn7502_01527, Syn7502_01924, Syn7502_02128, Syn7502_02815.
3) S-Adenosyl-L-homocysteine => L-Homocysteine. S-Adenosyl-L-homocysteine + H2O <=> Adenosine + L-Homocysteine (R00192, EC 3.13.2.1). Catalysed by adenosylhomocysteinase: Syn7502_03069.
4) L-Serine + L-Homocysteine => L-Cystathionine. Reaction R01290. No gene is listed for this step.

Further reactions:
5-Methyltetrahydrofolate <=> Tetrahydrofolate. 5-Methyltetrahydrofolate + L-Homocysteine <=> Tetrahydrofolate + L-Methionine (R00946, EC 2.1.1.13). Catalysed by 5-methyltetrahydrofolate--homocysteine methyltransferase: Syn7502_01998.
Tetrahydrofolate <=> 5,10-Methylenetetrahydrofolate. [Protein]-S8-aminomethyldihydrolipoyllysine + Tetrahydrofolate <=> Dihydrolipoylprotein + 5,10-Methylenetetrahydrofolate + Ammonia (R04125, EC 2.1.2.10). Catalysed by glycine cleavage system T protein (aminomethyltransferase): Syn7502_03468.
5,10-Methylenetetrahydrofolate <=> Tetrahydrofolate. 5,10-Methylenetetrahydrofolate + dUMP + NADPH + H+ <=> Tetrahydrofolate + dTMP + NADP+ (R06613, EC 2.1.1.148). Catalysed by thymidylate synthase (FAD): Syn7502_00393.
5,10-Methylenetetrahydrofolate => 5-Methyltetrahydrofolate. 5-Methyltetrahydrofolate + NAD+ <=> 5,10-Methylenetetrahydrofolate + NADH + H+ (R07168, EC 1.5.1.54). Catalysed by methylenetetrahydrofolate reductase (NADH): Syn7502_02919.
5,10-Methenyltetrahydrofolate => Folinic acid. Folinic acid <=> 5,10-Methenyltetrahydrofolate + H2O (R02300, EC 2.1.2.10). Catalysed by glycine cleavage system T protein (aminomethyltransferase): Syn7502_03468.
Folinic acid => 5,10-Methenyltetrahydrofolate. ATP + Folinic acid + H+ <=> ADP + Orthophosphate + 5,10-Methenyltetrahydrofolate (R02301, EC 6.3.3.2). Catalysed by 5-formyltetrahydrofolate cyclo-ligase: Syn7502_01305.
5,10-Methenyltetrahydrofolate => Tetrahydrofolate. 5'-Phosphoribosylglycinamide + 5,10-Methenyltetrahydrofolate + H2O <=> 5'-Phosphoribosyl-N-formylglycinamide + Tetrahydrofolate (R04326, EC 2.1.2.2). Catalysed by phosphoribosylglycinamide formyltransferase 1: Syn7502_01013.
10-Formyltetrahydrofolate => Tetrahydrofolate. 10-Formyltetrahydrofolate + H2O <=> Formate + Tetrahydrofolate (R00944, EC 3.5.1.10). Catalysed by formyltetrahydrofolate deformylase: Syn7502_03376.
10-Formyltetrahydrofolate <=> Tetrahydrofolate. 10-Formyltetrahydrofolate + 5'-Phosphoribosylglycinamide <=> Tetrahydrofolate + 5'-Phosphoribosyl-N-formylglycinamide (R04325, EC 2.1.2.2). Catalysed by phosphoribosylglycinamide formyltransferase 1: Syn7502_01013.
10-Formyltetrahydrofolate <=> Tetrahydrofolate. 10-Formyltetrahydrofolate + 1-(5'-Phosphoribosyl)-5-amino-4-imidazolecarboxamide <=> Tetrahydrofolate + 1-(5'-Phosphoribosyl)-5-formamido-4-imidazolecarboxamide (R04560, EC 2.1.2.3). Catalysed by phosphoribosylaminoimidazolecarboxamide formyltransferase / IMP cyclohydrolase: Syn7502_01802.

Other genes on the map:
Syn7502_03305: glycine dehydrogenase, decarboxylating [K00281; EC 1.4.4.2]
Syn7502_01065: dihydrolipoamide dehydrogenase [K00382; EC 1.8.1.4]
Syn7502_03440: glycine cleavage system H protein [K02437]

Modules complete in this genome:
Glycine cleavage system (M00621)
